EMBL GEMs Stackebrandtia nassauensis DSM 44728: genome-scale metabolic model of Stackebrandtia nassauensis DSM 44728
Built automatically with CarveMe from the RefSeq genome (Machado et al. 2018, PMID 30192979).

The model has 1614 reactions, 1156 metabolites and 902 genes. Metabolites by compartment: cytosol 836, periplasm 162, extracellular space 158.
The model file names no subsystems; reactions are grouped by the subsystem or pathway that their identifiers have in BiGG, VMH, KEGG or MetaCyc, so a group may be only a fragment of its pathway.

Subsystems (reactions, genes):
- Exchange and demand reactions: 163, 0
- Transport, Inner Membrane: 124, 60
- Cofactor and Prosthetic Group Biosynthesis: 120, 123
- Cell Envelope Biosynthesis: 109, 41
- Alternate Carbon Metabolism: 107, 101
- Nucleotide Salvage Pathway: 95, 70
- Glycerophospholipid metabolism: 82, 19
- Transport: 80, 82
- Membrane Lipid Metabolism: 52, 28
- Transport, Outer Membrane Porin: 43, 0
- Transport, extracellular: 35, 25
- Arginine and proline metabolism: 31, 31
- Murein Recycling: 26, 10
- Inorganic Ion Transport and Metabolism: 24, 18
- Purine and Pyrimidine Biosynthesis: 22, 25
- Glycolysis / Gluconeogenesis: 21, 27
- Oxidative Phosphorylation: 21, 37
- Valine, leucine, and isoleucine metabolism: 19, 18
- Reactions with no subsystem: 19, 10
- Tyrosine, Tryptophan, and Phenylalanine Metabolism: 19, 25
- Methionine Metabolism: 18, 11
- Histidine metabolism: 16, 17
- Folate Metabolism: 14, 12
- Threonine and Lysine Metabolism: 13, 19
- Carbohydrates and related molecules: 12, 7
- Pyruvate metabolism: 12, 11
- Transport, Outer Membrane: 11, 0
- Cysteine Metabolism: 11, 17
- Murein Biosynthesis: 11, 7
- Vitamins and Cofactor Biosynthesis: 10, 11
- Glycine and Serine Metabolism: 9, 12
- Membrane Metabolism: 9, 2
- Aromatic Compounds Degradation, B Ketoadipate pathway: 8, 8
- Citric Acid Cycle: 8, 12
- Redox Metabolism: 8, 10
- Pentose phosphate pathway: 8, 12
- Amino acids and related molecules: 7, 5
- Fatty Acid Metabolism: 7, 5
- Anaplerotic Reactions: 7, 8
- Tyrosine metabolism: 6, 4
- PHAs Metabolism: 6, 1
- Lipids: 6, 6
- Nitrogen metabolism: 6, 5
- Lysine metabolism: 6, 5
- 4 hydroxyphenylacetate catabolism: 5, 3
- Alanine and Aspartate Metabolism: 5, 7
- Sulfur metabolism: 5, 3
- Methylglyoxal Metabolism: 5, 7
- Aromatic Compound degradation: 5, 2
- Central Metabolism: 5, 10
- TCA cycle: 4, 5
- Amino Acid Metabolism: 4, 6
- Polyprenyl Metabolism: 4, 1
- Valine, leucine and isoleucine degradation: 4, 1
- Fatty acid synthesis: 4, 2
- Xylan Metabolism: 4, 2
- Glyoxylate Metabolism: 4, 3
- Fatty Acid Degradation: 3, 7
- Propanoate metabolism: 3, 7
- Butanoate metabolism: 3, 2
- Glycine, serine and threonine metabolism: 3, 4
- Membrane bioenergetics: 3, 7
- Pyrimidine metabolism: 3, 2
- Fatty acid activation: 3, 4
- Fructose and mannose metabolism: 3, 3
- Galactose metabolism: 3, 1
- Putative Transporters: 3, 1
- Glutamate metabolism: 3, 5
- Glyoxylate and dicarboxylate metabolism: 3, 8
- Glycine, serine, alanine, and threonine metabolism: 3, 3
- NAD Metabolism: 3, 2
- Glycolysis: 2, 2
- Nucleotide Metabolism: 2, 2
- Nucleotides: 2, 3
- Purine synthesis: 2, 1
- Coenzymes and prosthetic groups: 2, 2
- Glycerolipid metabolism: 2, 4
- Starch and sucrose metabolism: 2, 3
- Other Amino Acid Metabolism: 2, 3
- Riboflavin metabolism: 2, 1
- Glucan Metabolism: 2, 3
- Glutathione metabolism: 2, 2
- Channel-type facilitator: 2, 2
- Laminarine Metabolism: 2, 3
- Biomass and maintenance functions: 2, 4
- Gluconeogenesis: 2, 2
- Cofactor Metabolism: 2, 1
- Benzoate degradation: 1, 1
- Urea cycle and metabolism of amino groups: 1, 1
- Aminosugars metabolism: 1, 1
- Pyruvate Met: 1, 1
- Thiamine metabolism: 1, 1
- IMP Biosynthesis: 1, 3
- Ubiquinone Biosynthesis: 1, 1
- ATP-driven transport: 1, 3
- Urea cycle/amino group metabolism: 1, 2
- Alanine, aspartate and glutamate metabolism: 1, 1
- Cellulose Metabolism: 1, 0
- Transport, ABC system: 1, 3
- Alternate Carbon and Nitrogen source, Amines and Polyamines Metabolism: 1, 1
- Folate biosynthesis: 1, 0
- Methane metabolism: 1, 2
- Energy Metabolism: 1, 0
- Respiratory chain: 1, 2
- One carbon pool by folate: 1, 2
- Terpenoid backbone biosynthesis: 1, 1
- Fatty acid elongation: 1, 2
- Anaplerotic Pathway: 1, 0
- Inositol phosphate metabolism: 1, 1
- 1 2 Propanediol Catabolism: 1, 1
- Inositol Metabolism: 1, 1
- Nicotinate and nicotinamide metabolism: 1, 1
- Purine metabolism: 1, 1
- Other: 1, 0
- Nitrite metabolism: 1, 1
- Photorespiration/Glyoxylate Degredation: 1, 0
- Respiration: 1, 1
- CoA Biosynthesis: 1, 1
- Vitamin B6 metabolism: 1, 1
- Pyridoxine Metabolism: 1, 1
- Raffinose Metabolism: 1, 1
- Pentose and glucuronate interconversions: 1, 1
- Secondary transporters: 1, 0
- Glycogen and sucrose metabolism: 1, 0
- Oxidoreduction of electron transfer metabolites: 1, 1
- Cofactor and Prosthetic Group Metabolism: 1, 5
- Tryptophan metabolism: 1, 4
- Nucleotides and nucleic acids: 1, 1

Biomass reaction Biomass reaction: 0.000215957 10-Formyltetrahydrofolate + 0.497466 L-Alanine + 0.000215957 S-Adenosyl-L-methionine + 0.286451 L-Arginine + 0.233442 L-Asparagine + 0.233442 L-Aspartate + 52.4155 ATP + 0.00504062 Calcium + 0.00504062 Chloride + 0.000557809 Coenzyme A + 9.68419e-05 Co2+ + 0.129292 CTP + 0.000686609 Cu2+ + 0.0886878 L-Cysteine + 0.0253397 DATP + 0.0261638 DCTP + 0.0261638 DGTP + 0.0253397 DTTP + 0.000215957 Flavin adenine dinucleotide oxidized + 0.00650293 Fe2+ + 0.00756142 Fe3+ + 0.254849 L-Glutamine + 0.254849 L-Glutamate + 0.59329 Glycine + 0.208303 GTP + 47.0666 H2O + 0.0917461 L-Histidine + 0.281354 L-Isoleucine + 0.189029 Potassium + 0.436303 L-Leucine + 0.332324 L-Lysine + 0.148832 L-Methionine + 0.00840103 Magnesium + 0.000215957 5,10-Methylenetetrahydrofolate + 0.000669178 Mn2+ + 9.68419e-05 Menaquinol 8 + 0.00177318 Nicotinamide adenine dinucleotide + 0.000432883 Nicotinamide adenine dinucleotide phosphate + 0.179414 L-Phenylalanine + 0.214074 L-Proline + 0.000215957 Pyridoxal 5'-phosphate + 0.000215957 Riboflavin + 0.208977 L-Serine + 0.004201 Sulfate + 0.000215957 5,6,7,8-Tetrahydrofolate + 0.000215957 Thiamine diphosphate + 0.245675 L-Threonine + 0.0550478 L-Tryptophan + 0.133541 L-Tyrosine + 0.0968419 Undecaprenyl-diphospho-N-acetylmuramoyl-(N-acetylglucosamine)-L-ala-D-glu-meso-2,6-diaminopimeloyl-D-ala-D-ala + 0.139553 UTP + 0.409798 L-Valine + 0.000330231 Zinc => 52.2462 ADP + 52.2462 H+ + 52.242 Phosphate + 0.749462 Diphosphate